MapMan bin: Cellular respiration > oxidative phosphorylation > cytochrome c oxidase complex > core components > component COX6b
Species: Zea mays
Database: MapMan bin assignment (MapMan store resource 537)
Identifier: 2.4.5.1.7
Parent bin: Cellular respiration > oxidative phosphorylation > cytochrome c oxidase complex > core components

Genes assigned to this bin (3):
- LOC100192808 (uncharacterized LOC100192808)
- LOC100272303 (cytochrome c oxidase subunit 6b-3)
- LOC100272443 (Cytochrome c oxidase subunit 6b-1)
